Purine metabolism - Antarcticirhabdus aurantiaca
KEGG pathway jav00230
Organism: Antarcticirhabdus aurantiaca (Prokaryotes > Bacteria > Alphaproteobacteria > Antarcticirhabdus)
Genes are placed on KEGG's reference pathway by orthology. The organism may not use every step.
Class: Metabolism > Nucleotide metabolism

De novo purine biosynthesis, PRPP + glutamine => IMP (module M00048, complete in this genome)
1) 5-Phospho-alpha-D-ribose 1-diphosphate + L-Glutamine => 5-Phosphoribosylamine. 5-Phosphoribosylamine + Diphosphate + L-Glutamate <=> L-Glutamine + 5-Phospho-alpha-D-ribose 1-diphosphate + H2O (R01072, EC 2.4.2.14). Catalysed by amidophosphoribosyltransferase: purF (OXU80_09500).
2) 5-Phosphoribosylamine => 5'-Phosphoribosylglycinamide. ATP + 5-Phosphoribosylamine + Glycine <=> ADP + Orthophosphate + 5'-Phosphoribosylglycinamide (R04144, EC 6.3.4.13). Catalysed by phosphoribosylamine---glycine ligase: purD (OXU80_06170).
3) 5'-Phosphoribosylglycinamide => 5'-Phosphoribosyl-N-formylglycinamide. 10-Formyltetrahydrofolate + 5'-Phosphoribosylglycinamide <=> Tetrahydrofolate + 5'-Phosphoribosyl-N-formylglycinamide (R04325, EC 2.1.2.2). Catalysed by phosphoribosylglycinamide formyltransferase 1: purN (OXU80_09805).
4) 5'-Phosphoribosyl-N-formylglycinamide => 2-(Formamido)-N1-(5'-phosphoribosyl)acetamidine. ATP + 5'-Phosphoribosyl-N-formylglycinamide + L-Glutamine + H2O <=> ADP + Orthophosphate + 2-(Formamido)-N1-(5'-phosphoribosyl)acetamidine + L-Glutamate (R04463, EC 6.3.5.3). Catalysed by phosphoribosylformylglycinamidine synthase subunit PurS: purS (OXU80_11060); phosphoribosylformylglycinamidine synthase subunit PurQ / glutaminase: purQ (OXU80_11045); phosphoribosylformylglycinamidine synthase subunit PurL: purL (OXU80_11025).
5) 2-(Formamido)-N1-(5'-phosphoribosyl)acetamidine => Aminoimidazole ribotide. ATP + 2-(Formamido)-N1-(5'-phosphoribosyl)acetamidine <=> ADP + Orthophosphate + Aminoimidazole ribotide (R04208, EC 6.3.3.1). Catalysed by phosphoribosylformylglycinamidine cyclo-ligase: purM (OXU80_09810).
6) Aminoimidazole ribotide => 5-Carboxyamino-1-(5-phospho-D-ribosyl)imidazole. ATP + Aminoimidazole ribotide + HCO3- <=> ADP + Orthophosphate + 5-Carboxyamino-1-(5-phospho-D-ribosyl)imidazole (R07404, EC 6.3.4.18). Catalysed by 5-(carboxyamino)imidazole ribonucleotide synthase: OXU80_09425.
7) 5-Carboxyamino-1-(5-phospho-D-ribosyl)imidazole <=> 1-(5-Phospho-D-ribosyl)-5-amino-4-imidazolecarboxylate (R07405, EC 5.4.99.18). Catalysed by 5-(carboxyamino)imidazole ribonucleotide mutase: purE (OXU80_09430).
8) 1-(5-Phospho-D-ribosyl)-5-amino-4-imidazolecarboxylate <=> 1-(5'-Phosphoribosyl)-5-amino-4-(N-succinocarboxamide)-imidazole. ATP + 1-(5-Phospho-D-ribosyl)-5-amino-4-imidazolecarboxylate + L-Aspartate <=> ADP + Orthophosphate + 1-(5'-Phosphoribosyl)-5-amino-4-(N-succinocarboxamide)-imidazole (R04591, EC 6.3.2.6). Catalysed by phosphoribosylaminoimidazole-succinocarboxamide synthase: OXU80_11065.
9) 1-(5'-Phosphoribosyl)-5-amino-4-(N-succinocarboxamide)-imidazole <=> 1-(5'-Phosphoribosyl)-5-amino-4-imidazolecarboxamide. 1-(5'-Phosphoribosyl)-5-amino-4-(N-succinocarboxamide)-imidazole <=> Fumarate + 1-(5'-Phosphoribosyl)-5-amino-4-imidazolecarboxamide (R04559, EC 4.3.2.2). Catalysed by adenylosuccinate lyase: purB (OXU80_11100).
10) 1-(5'-Phosphoribosyl)-5-amino-4-imidazolecarboxamide => 1-(5'-Phosphoribosyl)-5-formamido-4-imidazolecarboxamide. 10-Formyltetrahydrofolate + 1-(5'-Phosphoribosyl)-5-amino-4-imidazolecarboxamide <=> Tetrahydrofolate + 1-(5'-Phosphoribosyl)-5-formamido-4-imidazolecarboxamide (R04560, EC 2.1.2.3). Catalysed by phosphoribosylaminoimidazolecarboxamide formyltransferase / IMP cyclohydrolase: purH (OXU80_27885).
11) 1-(5'-Phosphoribosyl)-5-formamido-4-imidazolecarboxamide <=> IMP. IMP + H2O <=> 1-(5'-Phosphoribosyl)-5-formamido-4-imidazolecarboxamide (R01127, EC 3.5.4.10). Catalysed by phosphoribosylaminoimidazolecarboxamide formyltransferase / IMP cyclohydrolase: purH.

Adenine ribonucleotide degradation, AMP => Urate (module M00958, complete in this genome)
1) AMP => IMP. Reaction R00181. No gene is listed for this step.
2) IMP => Inosine. IMP + H2O <=> Inosine + Orthophosphate (R01126, EC 3.1.3.5). Catalysed by 5'/3'-nucleotidase: surE (OXU80_13375); 5'-nucleotidase / UDP-sugar diphosphatase: OXU80_27800.
3) From the substrate of step 1: AMP => Adenosine. AMP + H2O <=> Adenosine + Orthophosphate (R00183, EC 3.1.3.5). Catalysed by 5'/3'-nucleotidase: surE; 5'-nucleotidase / UDP-sugar diphosphatase: OXU80_27800.
4) Adenosine => Inosine. Adenosine + H2O <=> Inosine + Ammonia (R01560, EC 3.5.4.4). Catalysed by adenosine deaminase: OXU80_07905; purine-nucleoside/S-methyl-5'-thioadenosine phosphorylase / adenosine deaminase: pgeF (OXU80_07655).
5) Inosine <=> Hypoxanthine. Inosine + Orthophosphate <=> Hypoxanthine + alpha-D-Ribose 1-phosphate (R01863, EC 2.4.2.1). Catalysed by purine-nucleoside phosphorylase: OXU80_07080; purine-nucleoside/S-methyl-5'-thioadenosine phosphorylase / adenosine deaminase: pgeF.
6) Hypoxanthine => Xanthine. Hypoxanthine + NAD+ + H2O <=> Xanthine + NADH + H+ (R01768, EC 1.17.1.4). Catalysed by xanthine dehydrogenase YagR molybdenum-binding subunit: OXU80_00500, OXU80_16060; xanthine dehydrogenase YagS FAD-binding subunit: OXU80_00505, OXU80_16055; xanthine dehydrogenase small subunit: xdhA (OXU80_18045); xanthine dehydrogenase large subunit: xdhB (OXU80_18040); xanthine dehydrogenase YagT iron-sulfur-binding subunit: OXU80_00510.
7) Xanthine => Urate. Xanthine + NAD+ + H2O <=> Urate + NADH + H+ (R02103, EC 1.17.1.4). Catalysed by xanthine dehydrogenase YagR molybdenum-binding subunit: OXU80_00500, OXU80_16060; xanthine dehydrogenase YagS FAD-binding subunit: OXU80_00505, OXU80_16055; xanthine dehydrogenase small subunit: xdhA; xanthine dehydrogenase large subunit: xdhB; xanthine dehydrogenase YagT iron-sulfur-binding subunit: OXU80_00510.

Guanine ribonucleotide biosynthesis, IMP => GDP,GTP (module M00050, complete in this genome)
1) IMP => Xanthosine 5'-phosphate. IMP + NAD+ + H2O <=> Xanthosine 5'-phosphate + NADH + H+ (R01130, EC 1.1.1.205). Catalysed by IMP dehydrogenase: guaB (OXU80_19910).
2) Xanthosine 5'-phosphate => GMP. ATP + Xanthosine 5'-phosphate + Ammonia <=> AMP + Diphosphate + GMP (R01230, EC 6.3.5.2). Catalysed by GMP synthase (glutamine-hydrolysing): guaA (OXU80_19860), OXU80_22005. Alternatively: ATP + Xanthosine 5'-phosphate + L-Glutamine + H2O <=> AMP + Diphosphate + GMP + L-Glutamate (R01231, EC 6.3.5.2). Catalysed by GMP synthase (glutamine-hydrolysing): guaA, OXU80_22005.
3) GMP <=> GDP. ATP + GMP <=> ADP + GDP (R00332, EC 2.7.4.8). Catalysed by guanylate kinase: gmk (OXU80_09590).
4) GDP <=> GTP. ATP + GDP <=> ADP + GTP (R00330, EC 2.7.4.6). Catalysed by nucleoside-diphosphate kinase: ndk (OXU80_09735).

Adenine ribonucleotide biosynthesis, IMP => ADP,ATP (module M00049, complete in this genome)
1) IMP => N6-(1,2-Dicarboxyethyl)-AMP. GTP + IMP + L-Aspartate <=> GDP + Orthophosphate + N6-(1,2-Dicarboxyethyl)-AMP (R01135, EC 6.3.4.4). Catalysed by adenylosuccinate synthase: OXU80_19670.
2) N6-(1,2-Dicarboxyethyl)-AMP => AMP. N6-(1,2-Dicarboxyethyl)-AMP <=> Fumarate + AMP (R01083, EC 4.3.2.2). Catalysed by adenylosuccinate lyase: purB.
3) AMP <=> ADP. ATP + AMP <=> 2 ADP (R00127, EC 2.7.4.3). Catalysed by adenylate kinase: OXU80_11775.
4) ADP <=> ATP. ATP + NDP <=> ADP + Nucleoside triphosphate (R00331, EC 2.7.4.6). Catalysed by nucleoside-diphosphate kinase: ndk.

Guanine ribonucleotide degradation, GMP => Urate (module M00959, complete in this genome)
1) GMP => Guanosine. GMP + H2O <=> Guanosine + Orthophosphate (R01227, EC 3.1.3.5). Catalysed by 5'/3'-nucleotidase: surE; 5'-nucleotidase / UDP-sugar diphosphatase: OXU80_27800.
2) Guanosine <=> Guanine. Guanosine + Orthophosphate <=> Guanine + alpha-D-Ribose 1-phosphate (R02147, EC 2.4.2.1). Catalysed by purine-nucleoside phosphorylase: OXU80_07080; purine-nucleoside/S-methyl-5'-thioadenosine phosphorylase / adenosine deaminase: pgeF.
3) Guanine => Xanthine. Guanine + H2O <=> Xanthine + Ammonia (R01676, EC 3.5.4.3). Catalysed by guanine deaminase: guaD (OXU80_18000).
4) Xanthine => Urate. Reaction R02103 (OXU80_00500, OXU80_16060, OXU80_00505, OXU80_16055, xdhA, xdhB, OXU80_00510), as in step 7 of module M00958.

Deoxyribonucleotide biosynthesis, ADP/GDP/CDP/UDP => dATP/dGTP/dCTP/dUTP (module M00053, partly present)
1) ADP => dADP. dADP + Thioredoxin disulfide + H2O <=> Thioredoxin + ADP (R02017, EC 1.17.4.1). Catalysed by ribonucleoside-diphosphate reductase alpha chain: OXU80_13880.
2) dADP <=> dATP. ATP + dADP <=> ADP + dATP (R01137, EC 2.7.4.6). Catalysed by nucleoside-diphosphate kinase: ndk.
3) New starting compound: GDP => dGDP. dGDP + Thioredoxin disulfide + H2O <=> GDP + Thioredoxin (R02019, EC 1.17.4.1). Catalysed by ribonucleoside-diphosphate reductase alpha chain: OXU80_13880.
4) dGDP <=> dGTP. ATP + dGDP <=> ADP + dGTP (R01857, EC 2.7.4.6). Catalysed by nucleoside-diphosphate kinase: ndk.
5) New starting compound: CDP => dCDP. dCDP + Thioredoxin disulfide + H2O <=> Thioredoxin + CDP (R02024, EC 1.17.4.1). Catalysed by ribonucleoside-diphosphate reductase alpha chain: OXU80_13880.
6) dCDP => dCTP. ATP + dCDP <=> ADP + dCTP (R02326, EC 2.7.4.6). Catalysed by nucleoside-diphosphate kinase: ndk.
7) New starting compound: UDP => dUDP. dUDP + Thioredoxin disulfide + H2O <=> Thioredoxin + UDP (R02018, EC 1.17.4.1). Catalysed by ribonucleoside-diphosphate reductase alpha chain: OXU80_13880.
8) dUDP => dUTP. ATP + dUDP <=> ADP + dUTP (R02331, EC 2.7.4.6). Catalysed by nucleoside-diphosphate kinase: ndk.

Purine degradation, xanthine => urea (module M00546, partly present)
1) Xanthine => Urate. Reaction R02103 (OXU80_00500, OXU80_16060, OXU80_00505, OXU80_16055, xdhA, xdhB, OXU80_00510), as in step 7 of module M00958.
2) Urate => 5-Hydroxyisourate. Urate + NADH + H+ + Oxygen <=> 5-Hydroxyisourate + NAD+ + H2O (R09514, EC 1.14.13.113). Catalysed by FAD-dependent urate hydroxylase: OXU80_03705.
3) 5-Hydroxyisourate => 5-Hydroxy-2-oxo-4-ureido-2,5-dihydro-1H-imidazole-5-carboxylate. 5-Hydroxyisourate + H2O <=> 5-Hydroxy-2-oxo-4-ureido-2,5-dihydro-1H-imidazole-5-carboxylate (R06601, EC 3.5.2.17). Catalysed by 5-hydroxyisourate hydrolase: uraH (OXU80_18050).
4) 5-Hydroxy-2-oxo-4-ureido-2,5-dihydro-1H-imidazole-5-carboxylate => (S)-Allantoin. Reaction R06604. No gene is listed for this step.
5) (S)-Allantoin <=> Allantoate. (S)-Allantoin + H2O <=> Allantoate (R02425, EC 3.5.2.5). Catalysed by allantoinase: puuE (OXU80_18055).
6) Allantoate <=> Urea. Reaction R02422. No gene is listed for this step.

Further reactions
- D-Ribose 5-phosphate => 5-Phospho-alpha-D-ribose 1-diphosphate. ATP + D-Ribose 5-phosphate <=> AMP + 5-Phospho-alpha-D-ribose 1-diphosphate (R01049, EC 2.7.6.1). Catalysed by ribose-phosphate pyrophosphokinase: OXU80_07640.
- AMP => Adenine. AMP + H2O <=> Adenine + D-Ribose 5-phosphate (R00182, EC 3.2.2.4). Catalysed by AMP nucleosidase: OXU80_17355.
- Adenine => Hypoxanthine. Adenine + H2O <=> Hypoxanthine + Ammonia (R01244, EC 3.5.4.2). Catalysed by adenine deaminase: OXU80_13845.
- Hypoxanthine => IMP. IMP + Diphosphate <=> Hypoxanthine + 5-Phospho-alpha-D-ribose 1-diphosphate (R01132, EC 2.4.2.8). Catalysed by hypoxanthine phosphoribosyltransferase: hpt (OXU80_06455).
- Adenine <=> Deoxyadenosine. Deoxyadenosine + Orthophosphate <=> Adenine + 2-Deoxy-D-ribose 1-phosphate (R02557, EC 2.4.2.1). Catalysed by purine-nucleoside phosphorylase: OXU80_07080.
- dAMP <=> dADP. ATP + dAMP <=> ADP + dADP (R01547, EC 2.7.4.3). Catalysed by adenylate kinase: OXU80_11775.
- dAMP <=> Deoxyadenosine. dAMP + H2O <=> Deoxyadenosine + Orthophosphate (R02088, EC 3.1.3.5, 3.1.3.89). Catalysed by 5'/3'-nucleotidase: surE; 5'-nucleotidase: OXU80_17230; 5'-nucleotidase / UDP-sugar diphosphatase: OXU80_27800.
- Deoxyadenosine => Deoxyinosine. Deoxyadenosine + H2O <=> Deoxyinosine + Ammonia (R02556, EC 3.5.4.4). Catalysed by adenosine deaminase: OXU80_07905.
- Deoxyinosine <=> Hypoxanthine. Deoxyinosine + Orthophosphate <=> Hypoxanthine + 2-Deoxy-D-ribose 1-phosphate (R02748, EC 2.4.2.1). Catalysed by purine-nucleoside phosphorylase: OXU80_07080.
- Adenosine <=> Adenine. Adenosine + Orthophosphate <=> Adenine + alpha-D-Ribose 1-phosphate (R01561, EC 2.4.2.1). Catalysed by purine-nucleoside phosphorylase: OXU80_07080; purine-nucleoside/S-methyl-5'-thioadenosine phosphorylase / adenosine deaminase: pgeF.
- Xanthine => Xanthosine 5'-phosphate. Xanthosine 5'-phosphate + Diphosphate <=> Xanthine + 5-Phospho-alpha-D-ribose 1-diphosphate (R02142, EC 2.4.2.22, 2.4.2.8). Catalysed by hypoxanthine phosphoribosyltransferase: hpt; xanthine phosphoribosyltransferase: gpt (OXU80_13870).
- Xanthosine 5'-phosphate => Xanthosine. Xanthosine 5'-phosphate + H2O <=> Xanthosine + Orthophosphate (R02719, EC 3.1.3.5). Catalysed by 5'/3'-nucleotidase: surE; 5'-nucleotidase / UDP-sugar diphosphatase: OXU80_27800.
- Xanthosine <=> Xanthine. Xanthosine + Orthophosphate <=> Xanthine + alpha-D-Ribose 1-phosphate (R02297, EC 2.4.2.1). Catalysed by purine-nucleoside phosphorylase: OXU80_07080.
- (S)-Ureidoglycine => (S)-Ureidoglycolate. (S)-Ureidoglycine + H2O <=> (S)-Ureidoglycolate + Ammonia (R05554, EC 3.5.3.26). Catalysed by (S)-ureidoglycine aminohydrolase: OXU80_20455.
- (S)-Ureidoglycolate <=> Urea + Glyoxylate. (S)-Ureidoglycolate <=> Glyoxylate + Urea (R00776, EC 4.3.2.3). Catalysed by ureidoglycolate lyase: OXU80_18060.
- Urea => HCO3- + Ammonia. Urea + 2 H2O <=> HCO3- + 2 Ammonia (R13420, EC 3.5.1.5). Catalysed by urease subunit alpha: OXU80_14965, ureC (OXU80_18095); urease subunit beta: OXU80_14960, OXU80_18130; urease subunit gamma: OXU80_14955, OXU80_18145.
- ATP => AMP. ATP + H2O <=> AMP + Diphosphate (R00087, EC 3.6.1.9). Catalysed by nucleoside triphosphate diphosphatase: mazG (OXU80_12210).
- ATP => 3',5'-Cyclic AMP. ATP <=> 3',5'-Cyclic AMP + Diphosphate (R00089, EC 4.6.1.1). Catalysed by adenylate cyclase: OXU80_13950, OXU80_14915, OXU80_25205, OXU80_25240, OXU80_25250, OXU80_25255.
- Guanine => GMP. GMP + Diphosphate <=> Guanine + 5-Phospho-alpha-D-ribose 1-diphosphate (R01229, EC 2.4.2.22, 2.4.2.8). Catalysed by hypoxanthine phosphoribosyltransferase: hpt; xanthine phosphoribosyltransferase: gpt.
- dGTP => dGMP. dGTP + H2O <=> dGMP + Diphosphate (R01855, EC 3.6.1.-). Catalysed by XTP/dITP diphosphohydrolase: rdgB (OXU80_04895).
- dGMP <=> Deoxyguanosine. dGMP + H2O <=> Deoxyguanosine + Orthophosphate (R01968, EC 3.1.3.5, 3.1.3.89). Catalysed by 5'/3'-nucleotidase: surE; 5'-nucleotidase: OXU80_17230; 5'-nucleotidase / UDP-sugar diphosphatase: OXU80_27800.
- dGMP <=> dGDP. ATP + dGMP <=> ADP + dGDP (R02090, EC 2.7.4.8). Catalysed by guanylate kinase: gmk.
- N6-Succino-2-amino-2'-deoxyadenylate => dZMP. N6-Succino-2-amino-2'-deoxyadenylate <=> dZMP + Fumarate (R12851, EC 4.3.2.2). Catalysed by adenylosuccinate lyase: purB.
- dZMP => dZDP. dZMP + ATP <=> dZDP + ADP (R12852, EC 2.7.4.8). Catalysed by guanylate kinase: gmk.
- dZDP => dZTP. dZDP + ATP <=> dZTP + ADP (R12853, EC 2.7.4.6). Catalysed by nucleoside-diphosphate kinase: ndk.
- Deoxyguanosine <=> Guanine. Deoxyguanosine + Orthophosphate <=> Guanine + 2-Deoxy-D-ribose 1-phosphate (R01969, EC 2.4.2.1). Catalysed by purine-nucleoside phosphorylase: OXU80_07080.
- dGTP => Deoxyguanosine. dGTP + H2O <=> Deoxyguanosine + Triphosphate (R01856, EC 3.1.5.1). Catalysed by dGTPase: OXU80_13415.
- GTP => GMP. GTP + H2O <=> GMP + Diphosphate (R00426, EC 3.6.1.9). Catalysed by nucleoside triphosphate diphosphatase: mazG.
- GTP => Guanosine 3'-diphosphate 5'-triphosphate. ATP + GTP <=> AMP + Guanosine 3'-diphosphate 5'-triphosphate (R00429, EC 2.7.6.5). Catalysed by GTP diphosphokinase / guanosine-3',5'-bis(diphosphate) 3'-diphosphatase: OXU80_17270.
- Guanosine 3'-diphosphate 5'-triphosphate <=> Guanosine 3',5'-bis(diphosphate). Guanosine 3'-diphosphate 5'-triphosphate + H2O <=> Guanosine 3',5'-bis(diphosphate) + Orthophosphate (R03409, EC 3.6.1.11, 3.6.1.40). Catalysed by exopolyphosphatase / guanosine-5'-triphosphate,3'-diphosphate pyrophosphatase: OXU80_09830, OXU80_19930.
- Guanosine 3',5'-bis(diphosphate) <=> GDP. Guanosine 3',5'-bis(diphosphate) + H2O <=> GDP + Diphosphate (R00336, EC 3.1.7.2). Catalysed by GTP diphosphokinase / guanosine-3',5'-bis(diphosphate) 3'-diphosphatase: OXU80_17270.
- GTP => 3',5'-Cyclic GMP. GTP <=> 3',5'-Cyclic GMP + Diphosphate (R00434, EC 4.6.1.1). Catalysed by adenylate cyclase: OXU80_13950, OXU80_14915, OXU80_25205, OXU80_25240, OXU80_25250, OXU80_25255.
- IDP <=> ITP. ATP + IDP <=> ADP + ITP (R00722, EC 2.7.4.6). Catalysed by nucleoside-diphosphate kinase: ndk.
- ITP => IMP. ITP + H2O <=> IMP + Diphosphate (R00720, EC 3.6.1.66). Catalysed by XTP/dITP diphosphohydrolase: rdgB; nucleoside triphosphate diphosphatase: mazG.
- ADP-ribose => D-Ribose 5-phosphate. ADP-ribose + H2O <=> AMP + D-Ribose 5-phosphate (R01054, EC 3.6.1.13, 3.6.1.-). Catalysed by ADP-ribose diphosphatase: OXU80_08000.
- alpha-D-Ribose 1-phosphate <=> D-Ribose 5-phosphate (R01057, EC 5.4.2.2, 5.4.2.7). Catalysed by phosphoglucomutase: OXU80_23070; phosphopentomutase: OXU80_07910.
- XTP => Xanthosine 5'-phosphate. XTP + H2O <=> Xanthosine 5'-phosphate + Diphosphate (R02720, EC 3.6.1.66). Catalysed by XTP/dITP diphosphohydrolase: rdgB.
- dIDP <=> dITP. ATP + dIDP <=> ADP + dITP (R03530, EC 2.7.4.6). Catalysed by nucleoside-diphosphate kinase: ndk.
- dITP => 2'-Deoxyinosine 5'-phosphate. dITP + H2O <=> 2'-Deoxyinosine 5'-phosphate + Diphosphate (R03531, EC 3.6.1.66). Catalysed by XTP/dITP diphosphohydrolase: rdgB.
- 2',3'-Cyclic AMP => 3'-AMP. 2',3'-Cyclic AMP + H2O <=> 3'-AMP (R03537, EC 3.1.4.16). Catalysed by 2',3'-cyclic-nucleotide 2'-phosphodiesterase / 3'-nucleotidase: OXU80_13800; 2',3'-cyclic-nucleotide 2'-phosphodiesterase: OXU80_19800.
- 3'-AMP => Adenosine. 3'-AMP + H2O <=> Adenosine + Orthophosphate (R01562, EC 3.1.3.6). Catalysed by 2',3'-cyclic-nucleotide 2'-phosphodiesterase / 3'-nucleotidase: OXU80_13800; 5'/3'-nucleotidase: surE.
- 2',3'-Cyclic GMP => Guanosine 3'-phosphate. 2',3'-Cyclic GMP + H2O <=> Guanosine 3'-phosphate (R05135, EC 3.1.4.16). Catalysed by 2',3'-cyclic-nucleotide 2'-phosphodiesterase / 3'-nucleotidase: OXU80_13800; 2',3'-cyclic-nucleotide 2'-phosphodiesterase: OXU80_19800.
- Guanosine 3'-phosphate => Guanosine. Guanosine 3'-phosphate + H2O <=> Guanosine + Orthophosphate (R02148, EC 3.1.3.6). Catalysed by 2',3'-cyclic-nucleotide 2'-phosphodiesterase / 3'-nucleotidase: OXU80_13800; 5'/3'-nucleotidase: surE.
- Sulfate => Adenylyl sulfate. ATP + Sulfate <=> Diphosphate + Adenylyl sulfate (R00529, EC 2.7.7.4). Catalysed by sulfate adenylyltransferase subunit 1: cysN (OXU80_23365); sulfate adenylyltransferase subunit 2: cysD (OXU80_23360).

Modules complete in this genome
- De novo purine biosynthesis, PRPP + glutamine => IMP (M00048)
- Adenine ribonucleotide biosynthesis, IMP => ADP,ATP (M00049)
- Guanine ribonucleotide biosynthesis, IMP => GDP,GTP (M00050)
- PRPP biosynthesis, ribose-5P => PRPP (M00005)
- Guanine ribonucleotide degradation, GMP => Urate (M00959)
- Adenine ribonucleotide degradation, AMP => Urate (M00958)
